Organism: Zea mays
Source: MapMan bin assignment (PLAZA 5.0)

Genes assigned to this bin (2):
- LOC100272807 (25.3 kDa vesicle transport protein)
- LOC103644161 (25.3 kDa vesicle transport protein)

MapMan bin: Vesicle trafficking > post-Golgi trafficking > target membrane fusion > membrane fusion complexes > R-type SNARE longin components > SEC22-group component
Identifier: 22.3.5.1.5.3
Parent bin: Vesicle trafficking > post-Golgi trafficking > target membrane fusion > membrane fusion complexes > R-type SNARE longin components
